Ribosome - Marinobacter salinisoli
KEGG pathway msan03010
Organism: Marinobacter salinisoli (Prokaryotes > Bacteria > other Gammaproteobacteria > Marinobacter)
Derived from the reference map by orthology, which does not show that the pathway is active here.
Class: Genetic Information Processing > Translation

## Genes
  rpsA (LPB19_13335): 30S ribosomal protein S1 [K02945]
  rpsB (LPB19_09375): 30S ribosomal protein S2 [K02967]
  rpsC (LPB19_06325): 30S ribosomal protein S3 [K02982]
  rpsD (LPB19_06415): 30S ribosomal protein S4 [K02986]
  rpsE (LPB19_06380): 30S ribosomal protein S5 [K02988]
  rpsF (LPB19_07535): 30S ribosomal protein S6 [K02990]
  rpsG (LPB19_06275): 30S ribosomal protein S7 [K02992]
  rpsH (LPB19_06365): 30S ribosomal protein S8 [K02994]
  rpsI (LPB19_07140): 30S ribosomal protein S9 [K02996]
  rpsJ (LPB19_06290): 30S ribosomal protein S10 [K02946]
  rpsK (LPB19_06410): 30S ribosomal protein S11 [K02948]
  rpsL (LPB19_06270): 30S ribosomal protein S12 [K02950]
  rpsM (LPB19_06405): 30S ribosomal protein S13 [K02952]
  rpsN (LPB19_06360): 30S ribosomal protein S14 [K02954]
  rpsO (LPB19_01045): 30S ribosomal protein S15 [K02956]
  rpsP (LPB19_07880): 30S ribosomal protein S16 [K02959]
  rpsQ (LPB19_06340): 30S ribosomal protein S17 [K02961]
  rpsR (LPB19_07540): 30S ribosomal protein S18 [K02963]
  rpsS (LPB19_06315): 30S ribosomal protein S19 [K02965]
  rpsT (LPB19_06940): 30S ribosomal protein S20 [K02968]
  rpsU (LPB19_05955): 30S ribosomal protein S21 [K02970]
  rplA (LPB19_06245): 50S ribosomal protein L1 [K02863]
  rplB (LPB19_06310): 50S ribosomal protein L2 [K02886]
  rplC (LPB19_06295): 50S ribosomal protein L3 [K02906]
  rplD (LPB19_06300): 50S ribosomal protein L4 [K02926]
  rplE (LPB19_06355): 50S ribosomal protein L5 [K02931]
  rplF (LPB19_06370): 50S ribosomal protein L6 [K02933]
  rplL (LPB19_06255): 50S ribosomal protein L7/L12 [K02935]
  rplI (LPB19_07550): 50S ribosomal protein L9 [K02939]
  rplJ (LPB19_06250): 50S ribosomal protein L10 [K02864]
  rplK (LPB19_06240): 50S ribosomal protein L11 [K02867]
  rplM (LPB19_07135): 50S ribosomal protein L13 [K02871]
  rplN (LPB19_06345): 50S ribosomal protein L14 [K02874]
  rplO (LPB19_06390): 50S ribosomal protein L15 [K02876]
  rplP (LPB19_06330): 50S ribosomal protein L16 [K02878]
  rplQ (LPB19_06425): 50S ribosomal protein L17 [K02879]
  rplR (LPB19_06375): 50S ribosomal protein L18 [K02881]
  rplS (LPB19_07895): 50S ribosomal protein L19 [K02884]
  rplT (LPB19_09185): 50S ribosomal protein L20 [K02887]
  rplU (LPB19_06915): 50S ribosomal protein L21 [K02888]
  rplV (LPB19_06320): 50S ribosomal protein L22 [K02890]
  rplW (LPB19_06305): 50S ribosomal protein L23 [K02892]
  rplX (LPB19_06350): 50S ribosomal protein L24 [K02895]
  LPB19_07660: 50S ribosomal protein L25/general stress protein Ctc [K02897]
  rpmA (LPB19_06920): 50S ribosomal protein L27 [K02899]
  rpmB (LPB19_02195): 50S ribosomal protein L28 [K02902]
  rpmC (LPB19_06335): 50S ribosomal protein L29 [K02904]
  rpmD (LPB19_06385): 50S ribosomal protein L30 [K02907]
  rpmE (LPB19_06760): 50S ribosomal protein L31 [K02909]
  rpmF (LPB19_09635): 50S ribosomal protein L32 [K02911]
  rpmG (LPB19_02200): 50S ribosomal protein L33 [K02913]
  rpmH (LPB19_03885): 50S ribosomal protein L34 [K02914]
  rpmI (LPB19_09180): 50S ribosomal protein L35 [K02916]
  rpmJ (LPB19_06400): 50S ribosomal protein L36 [K02919]
